Exchange and demand reactions in Paenibacillus sanguinis 2301083 DSM 16941
Subsystem of EMBL GEMs Paenibacillus sanguinis 2301083 DSM 16941, a genome-scale metabolic model of Paenibacillus sanguinis 2301083 DSM 16941. It holds 194 reactions.

Boundary reactions, extracellular space, both ways: (S)-Propane-1,2-diol; D-Glucose; H2O; 2',3'-Cyclic AMP; 2',3'-Cyclic CMP; 2',3'-Cyclic GMP; 2',3'-Cyclic UMP; Meso-2,6-Diaminoheptanedioate; 2-Dehydro-D-gluconate; H+; 2 Hydroxymethyl phenol; 2-Phosphoglycolate; L-Leucine; 3'-AMP; 3'-cmp; 3'-GMP; 3-Methylbutanoic acid; 3-Oxoadipate; L-alanine-D-glutamate-meso-2,6-diaminoheptanedioate; 3'-UMP; 4-Hydroxybenzoate; L-Alanine; Chloride; L-alanine-D-glutamate-meso-2,6-diaminoheptanedioate-D-alanine; Dextrin; L-Arabinose; L Arabinitol; 4-Aminobutanoate; Acetaldehyde; N-Acetyl-D-glucosamine; Acetate; Choline; Phosphate; Adenosine; Inosine; Ammonium; Adenine; D-Alanyl-D-alanine; D-Alanine; L-Glutamine; Glycine; L-Serine; L-Arginine; Cys-Gly; Maltose; Maltotriose; N-Acetyl-D-glucosamine(anhydrous)N-Acetylmuramic acid; D Arabinose; Fe3+; Arbutin; L-Lysine; L-Ascorbate; L-Phenylalanine; Potassium; L-Proline; Beta-Alanine; Cellobiose; Methanol; Alpha Methyl D glucoside; Beta Methylglucoside; Butanol; Butanesulfonate; Butyrate (n-C4:0); Benzoate; Calcium; 1,5-Diaminopentane; Catechol; Cellulose (n=4 repeating units); Choline sulfate; Citrate; Magnesium; Mn2+; Co2+; Zinc; Formate; Oxalate; CO2; Coprogen; Coprogen unloaded (no Fe(III)); Cytosine; Cu2+; O2; L-Glutamate; Cytidine; Diacetyl; Deoxyadenosine; Deoxyribose; D-Serine; Celluose (n=500 repeating units, beta-1,4 glc); D-Galacturonate; Ethanolamine; Ethanesulfonate; Ethanol; H2; Fe2+; D-Fructose; L-Fucose; D-Galactose; Galactitol; D-Glucosamine; Reduced glutathione; D Gluconate; D-Glucuronate; Beta-1,3/1,4-glucan (Barley, n=1500, Glc beta1->3,4 Glc); Beta-1,3/1,4-glucan (Barley, n=6, Glc beta1->3,4 Glc); Beta-1,3/1,4-glucan (Barley, n=4, Glc beta1->3,4 Glc); Glycerol 3-phosphate; Glycine betaine; Glycerol 2-phosphate; Glycolate; Glycerol; Guanosine; Oxidized glutathione; Hydrogen peroxide; Guanine; Hydrogen sulfide; 4-Hydroxyphenylacetate; Hydroquinone; Hypoxanthine; Isocitrate; Indole 3 acetaldehyde; L-Isoleucine; Isethionic acid; Alpha L Arabinan; Lactose; Laminaribiose; Laminarin (n=30 repeat units, beta -1,3 glc); Maltoheptaose; D-Mannose 1-phosphate; Mannotetraose; Two linked disacharide pentapeptide murein units (uncrosslinked, middle of chain); Two disacharide linked murein units, pentapeptide crosslinked tetrapeptide (A2pm->D-ala) (middle of chain); Two disacharide linked murein units, pentapeptide corsslinked tripeptide (A2pm->A2pm) (middle of chain); Three linked disacharide pentapeptide murein units (uncrosslinked, middle of chain); Three disacharide linked murein units (pentapeptide crosslinked tetrapeptide (A2pm->D-ala) tetrapeptide corsslinked tetrapeptide (A2pm->D-ala)) (middle of chain); Two disacharide linked murein units, tetrapeptide corsslinked tetrapeptide (A2pm->D-ala) (middle of chain); Three disacharide linked murein units (tetrapeptide crosslinked tetrapeptide (A2pm->D-ala) & tetrapeptide corsslinked tetrapeptide (A2pm->D-ala)) (middle of chain); Two linked disacharide pentapeptide and tetrapeptide murein units (uncrosslinked, middle of chain); Two linked disacharide tetrapeptide murein units (uncrosslinked, middle of chain); Two linked disacharide tetrapeptide and tripeptide murein units (uncrosslinked, middle of chain); Two linked disacharide pentapeptide and tripeptide murein units (uncrosslinked, middle of chain); Melibiose; L-Methionine; L Methionine S oxide; D-Mannitol; Molybdate; Undecaprenyl-diphospho-N-acetylmuramoyl-(N-acetylglucosamine)-L-ala-D-glu-meso-2,6-diaminopimeloyl-D-ala-D-ala; Undecaprenyl diphosphate; Methanesulfonate; Nitrite.
Boundary reactions, extracellular space, both ways: Nitrate; Uridine; Undecaprenyl diphosphate galactose-rhamnose-mannose-abequose-acetyl; Phenylacetic acid; Propionate (n-C3:0); Putrescine; Pullulan (n=1200 repeat units, alpha-1,4 and alph-1,6 bounds); Pyruvate; Sulfate; Urate; L-Tyrosine; L-Valine; Raffinose; Ribitol; Spermidine; D-Ribose; L-Rhamnose; Salmochelin-S4-Fe-III; Salmochelin-S4; Salicin; D-Sorbitol; Sulfite; Sulfur; Sucrose; Sulfoacetate; Thiamin; Thymine; Toluene; Trehalose; Thiosulfate; Uracil; Xanthine; Xanthosine; Xylan (12 backbone units, 3 glcur side chain); Xylan (4 backbone units, 1 glcur side chain); Xylan (8 backbone units, 2 glcur side chain); Xylotriose; D-Xylose; Xylobiose.
Boundary reactions, cytosol, leaves the system: 5'-deoxyribose; Heme O; Lipoate (protein bound); Molybdate; Siroheme.